Organism: Streptomyces genisteinicus. Proteins placed by automatic annotation (unreviewed entries).

Sub-pathway: spermidine from putrescine
Step 1 of 1: spermidine synthase (EC 2.5.1.16). Genes: speE (IAG43_03405, A0A7H0HNE7), speE (IAG43_16545, A0A7H0I3T3)
  S-adenosyl 3-(methylsulfanyl)propylamine + putrescine = S-methyl-5'-thioadenosine + spermidine + H(+) [RHEA:12721]

Pathway: spermidine biosynthesis (amine and polyamine biosynthesis) in Streptomyces genisteinicus.
